beta-Lactam resistance - Actinomyces capricornis
KEGG pathway acap01501
Organism: Actinomyces capricornis (Prokaryotes > Bacteria > Actinomycetota > Actinomyces)
Genes are placed on KEGG's reference pathway by orthology. The organism may not use every step.
Class: Human Diseases > Drug resistance: antimicrobial

The beta-lactam antibiotics are the most widely used group of antibiotics, which exert their effect by interfering with the structural crosslinking of peptidoglycans in bacterial cell walls. Over the past decades, a rapid increase in the number of beta-lactam-resistant clinical isolates is observed. Bacterial resistance to beta-lactam antibiotics can be achieved by any of the following strategies: producing inactivating enzymes called beta-lactamases, altering the beta-lactam targets of penicillin-binding proteins (PBPs), reducing transport of beta-lactams into the periplasmic space via changes in porins, and using the mechanisms for exclusion of beta-lactams by way of efflux pumps. Resistance may result from intrinsic properties of organisms, through gene mutations, and through plasmid- and transposon-specified genes.

Interactions and regulation (reference wiring, genes placed by orthology):
* Key: -> activation, -| inhibition, => induced expression, =| repressed expression, --- binding, -+- dissociation, ..> indirect effect, -/- lost interaction, ... state change.
* beta-Lactam antibiotics -| MANAM107_01160 [ftsI]
* beta-Lactam antibiotics -> MANAM107_12850 [oppF] (indirect effect)
* MANAM107_12850 [oppF] -> yejJ (indirect effect)

Genes:
* yejJ (MANAM107_14960): beta-N-acetylhexosaminidase [K01207; EC 3.2.1.52]
* MANAM107_12850: glutathione ABC transporter ATP-binding protein [K10823, K15583]
* MANAM107_01160: cell division protein FtsI [K03587; EC 3.4.16.4]
